L-methionine biosynthesis via salvage pathway in Berryella intestinalis

Class: Amino-acid biosynthesis. Proteins placed by automatic annotation (unreviewed entries).

Other members. Genes: JI75_05245 (A0A0A8B497)
